1987584.7 (emmamglass/ProbioticsAndWomensHealth): Glyoxylate and dicarboxylate metabolism
Organism: Shewanella carassii
12 reactions and 35 genes.
The model file names no subsystems; reactions are grouped by the subsystem or pathway that their identifiers have in BiGG, VMH, KEGG or MetaCyc, so a group may be only a fragment of its pathway.
Identifiers like salg:BS332_18915 are KEGG genes, often of other species, which seem to stand in for this genome's matching genes.

- 4-Hydroxy-2-oxoglutarate <-> Pyruvate + Glyoxalate in the cytosol. 2-Keto-4-Hydroxyglutaric Aldolase (EC 4.1.3.16, 4.1.3.42), encoded by salg:BS332_18915.
- NAD + Glycolate <-> NADH + Glyoxalate + H+ in the cytosol. Glycolate dehydrogenase (NAD) (EC 1.1.1.26, 1.1.1.29, 1.1.99.14), encoded by salg:BS332_02220.
- D-threo-Isocitric acid <-> Succinate + Glyoxalate in the cytosol. ICL (EC 4.1.3.1), encoded by salg:BS332_14750.
- NADP + Glycolate <-> NADPH + Glyoxalate + H+ in the cytosol. Glyoxylate Reductase (Nadp+) (EC 1.1.1.26, 1.1.1.79), encoded by pbut:DTO10_26610.
- Glycerate + NADP <-> Tartronate semialdehyde + NADPH + H+ in the cytosol. (R)-Glycerate:NADP+ oxidoreductase (EC 1.1.1.60), encoded by spc:Sputcn32_1587.
- NAD + Glycerate <-> NADH + H+ + Tartronate semialdehyde in the cytosol. 2-Hydroxy-3-Oxopropionate Reductase (EC 1.1.1.60), encoded by spc:Sputcn32_1587.
- 2 H2O2 -> 2 H2O + O2 in the cytosol. CAT (EC 1.11.1.21, 1.11.1.6), encoded by salg:BS332_02870 or salg:BS332_03775.
- 2-Phosphoglycolate + H2O -> Phosphate + Glycolate in the cytosol. Phosphoglycolate Phosphatase, Glyoxysomal (EC 3.1.3.18), encoded by salg:BS332_16860 or salg:BS332_08945 or dar:Daro_3482.
- O2 + Glycolate -> H2O2 + Glyoxalate in the cytosol. (S)-2-Hydroxy-Acid Oxidase (EC 1.1.3.15), encoded by dpr:Despr_1963 or ftq:RO31_1351 or nfn:NFRAN_1443 or dfc:DFI_09400.
- H2O + 10-Formyltetrahydrofolate <-> Formate + H+ + Tetrahydrofolate in the cytosol. Formyltetrahydrofolate Hydrolase (EC 3.5.1.10), encoded by salg:BS332_00640.
- NAD + Formate -> NADH + CO2 in the cytosol. Nad+ Oxidoreductase (EC 1.17.1.9, 1.2.1.2), encoded by pab:PAB1389 or sfr:Sfri_0792 or salg:BS332_04155 or salg:BS332_06475 or salg:BS332_06460 or tos:Theos_1375 or salg:BS332_06455 or son:SO_0101 or salg:BS332_04150 or salg:BS332_06480 or salg:BS332_04450 or salg:BS332_06485 or sbl:Sbal_0871 or she:Shewmr4_3662 or salg:BS332_06465.
- NAD + Glycine + Tetrahydrofolate <-> NADH + CO2 + NH3 + 5-10-Methylenetetrahydrofolate in the cytosol. Aminomethyltransferase (EC 1.4.4.2, 1.8.1.4, 2.1.2.10), encoded by mym:A176_000558 or salg:BS332_02725 or salg:BS332_02720 or salg:BS332_09665 or salg:BS332_02730.

Genes: salg:BS332_18915, dpr:Despr_1963, ftq:RO31_1351, nfn:NFRAN_1443, dfc:DFI_09400, pab:PAB1389, sfr:Sfri_0792, salg:BS332_04155, salg:BS332_06475, salg:BS332_06460, tos:Theos_1375, salg:BS332_06455, son:SO_0101, salg:BS332_04150, salg:BS332_06480, salg:BS332_04450, salg:BS332_06485, sbl:Sbal_0871, she:Shewmr4_3662, salg:BS332_06465, spc:Sputcn32_1587, salg:BS332_02870, salg:BS332_03775, mym:A176_000558, salg:BS332_02725, salg:BS332_02720, salg:BS332_09665, salg:BS332_02730, salg:BS332_16860, salg:BS332_08945, dar:Daro_3482, salg:BS332_02220, salg:BS332_14750, salg:BS332_00640, pbut:DTO10_26610